MapMan bin: Lipid metabolism > glycerolipid metabolism > glycerolipid degradation > phospholipase activities > phospholipase A1 activities
Species: Spirodela polyrhiza
Database: MapMan bin assignment (MapMan store resource 545)
Identifier: 5.2.10.2.1
Parent bin: Lipid metabolism > glycerolipid metabolism > glycerolipid degradation > phospholipase activities
Child terms with annotated genes: Lipid metabolism > glycerolipid metabolism > glycerolipid degradation > phospholipase activities > phospholipase A1 activities > phospholipase A1 (PC-PLA1) (6); Lipid metabolism > glycerolipid metabolism > glycerolipid degradation > phospholipase activities > phospholipase A1 activities > phospholipase A1 (PA-PLA1) (1); Lipid metabolism > glycerolipid metabolism > glycerolipid degradation > phospholipase activities > phospholipase A1 activities > phosphatidylglycerol lipase (PLIP1) (2)

Lipid metabolism > glycerolipid metabolism > glycerolipid degradation > phospholipase activities > phospholipase A1 activities > phospholipase A1 (PC-PLA1) (6):
spipo5g0049300 spipo8g0027000 spipo32g0012500 spipo4g0067900 spipo11g0021400 spipo26g0019000

Lipid metabolism > glycerolipid metabolism > glycerolipid degradation > phospholipase activities > phospholipase A1 activities > phospholipase A1 (PA-PLA1) (1):
- spipo31g0009100

Lipid metabolism > glycerolipid metabolism > glycerolipid degradation > phospholipase activities > phospholipase A1 activities > phosphatidylglycerol lipase (PLIP1) (2):
- spipo3g0026500
- spipo29g0002700
